L-isoleucine biosynthesis in Aeromicrobium camelliae

Class: Amino-acid biosynthesis. Proteins placed by automatic annotation (unreviewed entries).

Sub-pathway: 2-oxobutanoate from pyruvate
Step 1 of 3: (R)-citramalate synthase (EC 2.3.3.21). Genes: EHW97_07950 (A0A3N6ZCN0)
  pyruvate + acetyl-CoA + H2O = (3R)-citramalate + CoA + H(+) [RHEA:19045]

Sub-pathway: L-isoleucine from 2-oxobutanoate
Step 1 of 4: acetolactate synthase (EC 2.2.1.6). Genes: EHW97_08040 (A0A3N6WKI6), ilvN (EHW97_08035, A0A3N6X2R1)
  2 pyruvate + H(+) = (2S)-2-acetolactate + CO2 [RHEA:25249]
Step 2 of 4: ketol-acid reductoisomerase (NADP(+)) (EC 1.1.1.86); ketol-acid reductoisomerase [NAD(P)(+)] (EC 1.1.1.383). Genes: ilvC (EHW97_08030, A0A3N6ZLS5)
  (2R)-2,3-dihydroxy-3-methylbutanoate + NADP(+) = (2S)-2-acetolactate + NADPH + H(+) [RHEA:22068]
  (2R,3R)-2,3-dihydroxy-3-methylpentanoate + NADP(+) = (S)-2-ethyl-2-hydroxy-3-oxobutanoate + NADPH + H(+) [RHEA:13493]
Step 3 of 4: dihydroxy-acid dehydratase (EC 4.2.1.9). Genes: ilvD (EHW97_08060, A0A3N6X2V7)
  (2R)-2,3-dihydroxy-3-methylbutanoate = 3-methyl-2-oxobutanoate + H2O [RHEA:24809]
  (2R,3R)-2,3-dihydroxy-3-methylpentanoate = (S)-3-methyl-2-oxopentanoate + H2O [RHEA:27694]
Step 4 of 4: branched-chain-amino-acid transaminase (EC 2.6.1.42). Genes: EHW97_07965 (A0A3N6YDR8)
  L-valine + 2-oxoglutarate = 3-methyl-2-oxobutanoate + L-glutamate [RHEA:24813]
  L-leucine + 2-oxoglutarate = 4-methyl-2-oxopentanoate + L-glutamate [RHEA:18321]
  L-isoleucine + 2-oxoglutarate = (S)-3-methyl-2-oxopentanoate + L-glutamate [RHEA:24801]
